MapMan bin: Protein modification > phosphorylation > TKL protein kinase superfamily > protein kinase (Crinkly-like)
Species: Spirodela polyrhiza
Database: MapMan bin assignment (PLAZA 5.0)
Identifier: 18.4.1.26
Parent bin: Protein modification > phosphorylation > TKL protein kinase superfamily

Genes assigned to this bin (3):
- Spipo0G0097200
- Spipo23G0035600
- Spipo4G0070900
